A KEGG organism pathway
Organism: Streptomyces griseochromogenes (Prokaryotes > Bacteria > Actinomycetota > Streptomyces)
Projected from a reference pathway through KEGG orthologs, so not all of it need apply to this organism.

Reactions
  1D-myo-Inositol 3-phosphate => myo-Inositol. 1D-myo-Inositol 3-phosphate + H2O <=> myo-Inositol + Orthophosphate (R01187, EC 3.1.3.25). Catalysed by myo-inositol-1(or 4)-monophosphatase: AVL59_10485, AVL59_21880, AVL59_09340, AVL59_42140, AVL59_18335.
  1-Phosphatidyl-D-myo-inositol => Inositol 1-phosphate. 1-Phosphatidyl-D-myo-inositol + H2O <=> Inositol 1-phosphate + 1,2-Diacyl-sn-glycerol (R03332, EC 3.1.4.3). Catalysed by phospholipase C: AVL59_08265, AVL59_25505, AVL59_18440, AVL59_27710, AVL59_14750.
  Inositol 1-phosphate => myo-Inositol. Inositol 1-phosphate + H2O <=> myo-Inositol + Orthophosphate (R01185, EC 3.1.3.25). Catalysed by myo-inositol-1(or 4)-monophosphatase: AVL59_10485, AVL59_21880, AVL59_09340, AVL59_42140, AVL59_18335.
  myo-Inositol <=> 2,4,6/3,5-Pentahydroxycyclohexanone. myo-Inositol + NAD+ <=> 2,4,6/3,5-Pentahydroxycyclohexanone + NADH + H+ (R01183, EC 1.1.1.18). Catalysed by myo-inositol 2-dehydrogenase / D-chiro-inositol 1-dehydrogenase: AVL59_15585, AVL59_13185, AVL59_27705.
  2,4,6/3,5-Pentahydroxycyclohexanone <=> 3D-3,5/4-Trihydroxycyclohexane-1,2-dione. 2,4,6/3,5-Pentahydroxycyclohexanone <=> 3D-3,5/4-Trihydroxycyclohexane-1,2-dione + H2O (R02782, EC 4.2.1.44). Catalysed by inosose dehydratase: AVL59_15575, AVL59_41305.
  3D-3,5/4-Trihydroxycyclohexane-1,2-dione => 5-Deoxy-D-glucuronate. 3D-3,5/4-Trihydroxycyclohexane-1,2-dione + H2O <=> 5-Deoxy-D-glucuronate (R08603, EC 3.7.1.22). Catalysed by 3D-(3,5/4)-trihydroxycyclohexane-1,2-dione acylhydrolase (decyclizing): AVL59_15555, AVL59_41285.
  5-Deoxy-D-glucuronate <=> 2-Deoxy-5-keto-D-gluconic acid (R08503, EC 5.3.1.30). Catalysed by 5-deoxy-glucuronate isomerase: AVL59_41290.
  2-Deoxy-5-keto-D-gluconic acid => 2-Deoxy-5-keto-D-gluconic acid 6-phosphate. 2-Deoxy-5-keto-D-gluconic acid + ATP <=> 2-Deoxy-5-keto-D-gluconic acid 6-phosphate + ADP (R05661, EC 2.7.1.92). Catalysed by 5-dehydro-2-deoxygluconokinase: AVL59_41300.
  3-Oxopropanoate => Acetyl-CoA. 3-Oxopropanoate + CoA + NAD+ <=> Acetyl-CoA + CO2 + NADH + H+ (R00705, EC 1.2.1.18, 1.2.1.27). Catalysed by malonate-semialdehyde dehydrogenase (acetylating) / methylmalonate-semialdehyde dehydrogenase: AVL59_41280.
  3-Oxopropanoate => Acetyl-CoA. 3-Oxopropanoate + CoA + NADP+ <=> Acetyl-CoA + CO2 + NADPH + H+ (R00706, EC 1.2.1.18). Catalysed by malonate-semialdehyde dehydrogenase (acetylating) / methylmalonate-semialdehyde dehydrogenase: AVL59_41280.
  Glycerone phosphate => D-Glyceraldehyde 3-phosphate. D-Glyceraldehyde 3-phosphate <=> Glycerone phosphate (R01015, EC 5.3.1.1). Catalysed by triosephosphate isomerase (TIM): AVL59_36580.
  myo-Inositol 4-phosphate => myo-Inositol. myo-Inositol 4-phosphate + H2O <=> myo-Inositol + Orthophosphate (R01186, EC 3.1.3.25). Catalysed by myo-inositol-1(or 4)-monophosphatase: AVL59_10485, AVL59_21880, AVL59_09340, AVL59_42140, AVL59_18335.
  D-Glucose 6-phosphate <=> 1D-myo-Inositol 3-phosphate (R07324, EC 5.5.1.4). Catalysed by myo-inositol-1-phosphate synthase: AVL59_47155.
  1D-chiro-Inositol <=> 1-Keto-D-chiro-inositol. 1D-chiro-Inositol + NAD+ <=> 1-Keto-D-chiro-inositol + NADH + H+ (R09951, EC 1.1.1.369). Catalysed by myo-inositol 2-dehydrogenase / D-chiro-inositol 1-dehydrogenase: AVL59_15585, AVL59_13185, AVL59_27705.

Other genes on the map
  AVL59_38205: acid phosphatase [K21302; EC 3.1.3.64]

Name of this pathway: Inositol phosphate metabolism - Streptomyces griseochromogenes
KEGG pathway sgs00562
Class: Metabolism > Carbohydrate metabolism
